Organism: Gelidibacter gilvus. Proteins placed by automatic annotation (unreviewed entries).

Other members. Genes: ESZ48_10430 (A0A4V1LMV9)

Pathway: purine nucleoside salvage (purine metabolism) in Gelidibacter gilvus.
